Organism: Clostridium tyrobutyricum DIVETGP. Proteins placed by automatic annotation (unreviewed entries).

Sub-pathway: D-glyceraldehyde 3-phosphate and glycerone phosphate from D-glucose
Step 2 of 4: glucose-6-phosphate isomerase (EC 5.3.1.9). Genes: pgi (CTDIVETGP_1867, W6NIB4)
  alpha-D-glucose 6-phosphate = beta-D-fructose 6-phosphate [RHEA:11816]
Step 3 of 4: 6-phosphofructokinase (EC 2.7.1.11). Genes: pfkA (CTDIVETGP_0641, W6N3A6), pfkA (CTDIVETGP_0964, W6N6I6)
  beta-D-fructose 6-phosphate + ATP = beta-D-fructose 1,6-bisphosphate + ADP + H(+) [RHEA:16109]

Sub-pathway: D-glyceraldehyde 3-phosphate from glycerone phosphate
Step 1 of 1: triose-phosphate isomerase (EC 5.3.1.1). Genes: tpiA (CTDIVETGP_1381, W6N518), CTDIVETGP_2591 (W6N7M4)
  D-glyceraldehyde 3-phosphate = dihydroxyacetone phosphate [RHEA:18585]

Sub-pathway: pyruvate from D-glyceraldehyde 3-phosphate
Step 2 of 5: phosphoglycerate kinase (EC 2.7.2.3). Genes: pgk (CTDIVETGP_1380, W6N5I6)
  (2R)-3-phosphoglycerate + ATP = (2R)-3-phospho-glyceroyl phosphate + ADP [RHEA:14801]
Step 3 of 5: phosphoglycerate mutase (2,3-diphosphoglycerate-dependent) (EC 5.4.2.11); phosphoglycerate mutase (2,3-diphosphoglycerate-independent) (EC 5.4.2.12). Genes: gpmI (CTDIVETGP_1382, W6NGW7)
  (2R)-2-phosphoglycerate = (2R)-3-phosphoglycerate [RHEA:15901]
Step 4 of 5: phosphopyruvate hydratase (EC 4.2.1.11). Genes: eno (CTDIVETGP_1383, W6N463)
  (2R)-2-phosphoglycerate = phosphoenolpyruvate + H2O [RHEA:10164]
Step 5 of 5: pyruvate kinase (EC 2.7.1.40). Genes: CTDIVETGP_0963 (W6N372)
  pyruvate + ATP = phosphoenolpyruvate + ADP + H(+) [RHEA:18157]

Pathway: glycolysis (carbohydrate degradation) in Clostridium tyrobutyricum DIVETGP.
